L-lysine biosynthesis via DAP pathway in Methyloligella halotolerans

Class: Amino-acid biosynthesis. Proteins placed by automatic annotation (unreviewed entries).

Sub-pathway: (S)-tetrahydrodipicolinate from L-aspartate
Step 1 of 4: aspartate kinase (EC 2.7.2.4). Genes: A7A08_01369 (A0A1E2RYN9)
  L-aspartate + ATP = 4-phospho-L-aspartate + ADP [RHEA:23776]
Step 2 of 4: aspartate-semialdehyde dehydrogenase (EC 1.2.1.11). Genes: asd (A7A08_02826, A0A1E2RVU7)
  L-aspartate 4-semialdehyde + phosphate + NADP(+) = 4-phospho-L-aspartate + NADPH + H(+) [RHEA:24284]
Step 3 of 4: 4-hydroxy-tetrahydrodipicolinate synthase (EC 4.3.3.7). Genes: dapA (A7A08_00436, A0A1E2S282)
  L-aspartate 4-semialdehyde + pyruvate = (2S,4S)-4-hydroxy-2,3,4,5-tetrahydrodipicolinate + H2O + H(+) [RHEA:34171]
Step 4 of 4: 4-hydroxy-tetrahydrodipicolinate reductase (EC 1.17.1.8). Genes: dapB (A7A08_01233, A0A1E2S0M9)
  (S)-2,3,4,5-tetrahydrodipicolinate + NADP(+) + H2O = (2S,4S)-4-hydroxy-2,3,4,5-tetrahydrodipicolinate + NADPH + H(+) [RHEA:35331]
  (S)-2,3,4,5-tetrahydrodipicolinate + NAD(+) + H2O = (2S,4S)-4-hydroxy-2,3,4,5-tetrahydrodipicolinate + NADH + H(+) [RHEA:35323]

Sub-pathway: L-lysine from DL-2,6-diaminopimelate
Step 1 of 1: diaminopimelate decarboxylase (EC 4.1.1.20). Genes: lysA (A7A08_02916, A0A1E2RW36)
  meso-2,6-diaminopimelate + H(+) = L-lysine + CO2 [RHEA:15101]

Sub-pathway: LL-2,6-diaminopimelate from (S)-tetrahydrodipicolinate (succinylase route)
Step 3 of 3: succinyl-diaminopimelate desuccinylase (EC 3.5.1.18). Genes: dapE (A7A08_03109, A0A1E2RUN4)
  N-succinyl-(2S,6S)-2,6-diaminopimelate + H2O = (2S,6S)-2,6-diaminopimelate + succinate [RHEA:22608]
